DTTP biosynthesis in Comamonas kerstersii

Class: Pyrimidine metabolism. Proteins placed by automatic annotation (unreviewed entries).

Member: thymidylate synthase (EC 2.1.1.45). Genes: thyA (AS359_09705, A0A0W7Z1J8)
  dUMP + (6R)-5,10-methylene-5,6,7,8-tetrahydrofolate = 7,8-dihydrofolate + dTMP [RHEA:12104]
